Redox homeostasis > ascorbate-based redox regulation > ascorbate metabolism > L-galactose biosynthesis pathway > L-galactose-1-phosphate phosphatase (VTC4)
Carica papaya, MapMan bin assignment (PLAZA 5.0)

Identifier: 10.5.6.1.6
Parent bin: Redox homeostasis > ascorbate-based redox regulation > ascorbate metabolism > L-galactose biosynthesis pathway

Genes assigned to this bin (1):
- Cpa.g.sc75.101
